# RNA processing > organelle machinery > pre-RNA splicing > mitochondrial RNA splicing > splicing factor (ABO5)

Organism: Glycine max
Source: MapMan bin assignment (MapMan store resource 533)

Genes assigned to this bin (1):
- LOC100795211 (pentatricopeptide repeat-containing protein At1g51965, mitochondrial)

Identifier: 16.6.1.2.15
Parent bin: RNA processing > organelle machinery > pre-RNA splicing > mitochondrial RNA splicing
